# Lipid metabolism > glycerolipid biosynthesis > phosphatidate > endoplasmic reticulum phosphatidate biosynthesis > glycerol-3-phosphate acyltransferase (GPAT4-8)

Organism: Oryza sativa ssp. indica
Source: MapMan bin assignment (PLAZA 5.0)

Genes assigned to this bin (5):
OsR498G1018710900.01, OsR498G0510952700.01, OsR498G0307005200.01, OsR498G0202842600.01, OsR498G0102357800.01

Identifier: 5.2.1.2.2
Parent bin: Lipid metabolism > glycerolipid biosynthesis > phosphatidate > endoplasmic reticulum phosphatidate biosynthesis
